Siroheme biosynthesis in Aspergillus felis

Class: Porphyrin-containing compound metabolism. Proteins placed by automatic annotation (unreviewed entries).

Sub-pathway: sirohydrochlorin from precorrin-2
Step 1 of 1: precorrin-2 dehydrogenase (EC 1.3.1.76). Genes: CNMCM7691_001246 (A0A8H6Q0J9)
  precorrin-2 + NAD(+) = sirohydrochlorin + NADH + 2 H(+) [RHEA:15613]
